AGORA2 Alloprevotella rava F0323: Starch and sucrose metabolism
Organism: Alloprevotella rava F0323
6 reactions and 4 genes.

1. Amylomaltase (maltotriose), EC 2.4.1.25
   Maltose + maltotriose -> D-glucose + Maltotetraose  (cytosol)
   Genes: HMPREF9332_RS02965
   MetaNetX MNXR94163

2. Amylomaltase (maltotetraose), EC 2.4.1.25
   Maltose + Maltotetraose -> D-glucose + maltopentaose  (cytosol)
   Genes: HMPREF9332_RS02965
   MetaNetX MNXR94164

3. Amylomaltase (maltopentaose), EC 2.4.1.25
   Maltose + maltopentaose -> D-glucose + Maltohexaose  (cytosol)
   Genes: HMPREF9332_RS02965
   MetaNetX MNXR94165

4. Amylomaltase (maltohexaose), EC 2.4.1.25
   Maltose + Maltohexaose -> D-glucose + maltoheptaose  (cytosol)
   Genes: HMPREF9332_RS02965
   MetaNetX MNXR94166

5. glycogen phosphorylase
   Glycogen + hydrogenphosphate -> D-Glucose 1-phosphate  (cytosol)
   Genes: HMPREF9332_RS00835
   MetaNetX MNXR93939

6. Alpha-Glucosidase, EC 3.2.1.20
   Water + Maltose -> 2 D-glucose  (cytosol)
   Genes: HMPREF9332_RS04295 or HMPREF9332_RS03975
   KEGG R00028; MetaNetX MNXR101350

Genes: HMPREF9332_RS02965, HMPREF9332_RS00835, HMPREF9332_RS04295, HMPREF9332_RS03975